RNA biosynthesis > organelle machinery > RNA polymerase activities > plastid-encoded RNA polymerase (PEP) complex > regulatory co-factor components
Chara braunii, MapMan bin assignment (PLAZA 5.0)

Identifier: 15.6.1.2.3
Parent bin: RNA biosynthesis > organelle machinery > RNA polymerase activities > plastid-encoded RNA polymerase (PEP) complex
Child terms with annotated genes: RNA biosynthesis > organelle machinery > RNA polymerase activities > plastid-encoded RNA polymerase (PEP) complex > regulatory co-factor components > component TAC5 (1); RNA biosynthesis > organelle machinery > RNA polymerase activities > plastid-encoded RNA polymerase (PEP) complex > regulatory co-factor components > FSD2-interacting component PRDA1 (1); RNA biosynthesis > organelle machinery > RNA polymerase activities > plastid-encoded RNA polymerase (PEP) complex > regulatory co-factor components > component TAC13 (1); RNA biosynthesis > organelle machinery > RNA polymerase activities > plastid-encoded RNA polymerase (PEP) complex > regulatory co-factor components > component TAC16 (1); RNA biosynthesis > organelle machinery > RNA polymerase activities > plastid-encoded RNA polymerase (PEP) complex > regulatory co-factor components > component TAC17 (1); RNA biosynthesis > organelle machinery > RNA polymerase activities > plastid-encoded RNA polymerase (PEP) complex > regulatory co-factor components > component TAC18 (1)

RNA biosynthesis > organelle machinery > RNA polymerase activities > plastid-encoded RNA polymerase (PEP) complex > regulatory co-factor components > component TAC5 (1):
CBR_g30251

RNA biosynthesis > organelle machinery > RNA polymerase activities > plastid-encoded RNA polymerase (PEP) complex > regulatory co-factor components > FSD2-interacting component PRDA1 (1):
CBR_g12604

RNA biosynthesis > organelle machinery > RNA polymerase activities > plastid-encoded RNA polymerase (PEP) complex > regulatory co-factor components > component TAC13 (1):
CBR_g25746

RNA biosynthesis > organelle machinery > RNA polymerase activities > plastid-encoded RNA polymerase (PEP) complex > regulatory co-factor components > component TAC16 (1):
CBR_g39489

RNA biosynthesis > organelle machinery > RNA polymerase activities > plastid-encoded RNA polymerase (PEP) complex > regulatory co-factor components > component TAC17 (1):
CBR_g51046

RNA biosynthesis > organelle machinery > RNA polymerase activities > plastid-encoded RNA polymerase (PEP) complex > regulatory co-factor components > component TAC18 (1):
CBR_g4877
